Pathway: Virion - Hepatitis viruses - Solenopsis invicta (red fire ant)
KEGG pathway soc03272
Organism: Solenopsis invicta (red fire ant) (Eukaryotes > Animals > Insects > Hymenoptera)
Derived from the reference map by orthology, which does not show that the pathway is active here.
Class: Genetic Information Processing > Information processing in viruses

## Genes
  105193398: LOW QUALITY PROTEIN: epidermal growth factor receptor [K04361; EC 2.7.10.1]
  Egfr (105207029): epidermal growth factor receptor [K04361; EC 2.7.10.1]
  emp (105193095): scavenger receptor class
  105195545: sensory neuron membrane protein 1 isoform X2 [K13885]
  dsb (105196585): scavenger receptor class
  105197453: protein croquemort isoform X1 [K13885]
  105200975: scavenger receptor class
  105207532: protein croquemort [K13885]
  105199753: CD82 antigen [K06508]
  Lamp1 (105204104): lysosome-associated membrane glycoprotein 1 isoform X1 [K06528]
  105203451: venom dipeptidyl peptidase 4 [K01278; EC 3.4.14.5]
  105204588: venom dipeptidyl peptidase 4 [K01278; EC 3.4.14.5]
  120356820: dipeptidyl aminopeptidase-like protein 6 isoform X1 [K01278; EC 3.4.14.5]
  120357212: venom dipeptidyl peptidase 4-like [K01278; EC 3.4.14.5]
  ALiX (105205713): programmed cell death 6-interacting protein isoform X1 [K12200]
  Ist1 (105197026): IST1 homolog isoform X1 [K19476]
  Chmp1 (105202628): charged multivesicular body protein 1b [K12197]
  105194453: charged multivesicular body protein 7 [K15053]
  Vps4 (105204870): vacuolar protein sorting-associated protein 4 [K12196]
  105203107: CD63 antigen [K06497]
  105203110: tetraspanin-33 [K06497]
  105204091: CD63 antigen [K06497]
  105204098: 23 kDa integral membrane protein [K06497]
  120356883: CD63 antigen-like [K06497]
  120359864: tetraspanin-33-like [K06497]
  TSG101 (105204855): tumor susceptibility gene 101 protein isoform X1 [K12183]
